# Phenylpropanoid biosynthesis - Theobroma cacao (cacao)
KEGG pathway tcc00940
Organism: Theobroma cacao (cacao) (Eukaryotes > Plants > Eudicots > Mallow family)
The steps and any description are KEGG's general ones. This genome's genes are matched to them by orthology.
Class: Metabolism > Biosynthesis of other secondary metabolites

Phenylpropanoids are a group of plant secondary metabolites derived from phenylalanine and having a wide variety of functions both as structural and signaling molecules. Phenylalanine is first converted to cinnamic acid by deamination. It is followed by hydroxylation and frequent methylation to generate coumaric acid and other acids with a phenylpropane (C6-C3) unit. Reduction of the CoA-activated carboxyl groups of these acids results in the corresponding aldehydes and alcohols. The alcohols are called monolignols, the starting compounds for biosynthesis of lignin.

[Monolignol biosynthesis, phenylalanine/tyrosine => monolignol (module M00039, complete in this genome)]
Step 1: L-Phenylalanine => trans-Cinnamate. L-Phenylalanine <=> trans-Cinnamate + Ammonia (R00697, EC 4.3.1.24). Catalysed by phenylalanine ammonia-lyase: 18586419, 18590901, PAL1 (18597973).
Step 2: trans-Cinnamate => 4-Coumarate. trans-Cinnamate + [Reduced NADPH---hemoprotein reductase] + Oxygen <=> 4-Coumarate + [Oxidized NADPH---hemoprotein reductase] + H2O (R02253, EC 1.14.14.91). Catalysed by trans-cinnamate 4-monooxygenase: 18587499, 18589488, C4H (18591096).
Step 3: New starting compound: L-Tyrosine => 4-Coumarate. Reaction R00737. No gene is listed for this step.
Step 4: 4-Coumarate => p-Coumaroyl-CoA. ATP + 4-Coumarate + CoA <=> AMP + Diphosphate + p-Coumaroyl-CoA (R01616, EC 6.2.1.12). Catalysed by 4-coumarate--CoA ligase: 18589246, 18590950, 18596332, 18598026, 18599509, 18600949, 18605066, 18606860, ACOS5 (18608984).
Step 5: p-Coumaroyl-CoA => 4-Hydroxycinnamyl aldehyde. 4-Hydroxycinnamyl aldehyde + CoA + NADP+ <=> p-Coumaroyl-CoA + NADPH + H+ (R01615, EC 1.2.1.44). Catalysed by cinnamoyl-CoA reductase: 18589867, 18595421, 18599552, 18599556.
Step 6: 4-Hydroxycinnamyl aldehyde => 4-Coumaryl alcohol. 4-Hydroxycinnamyl aldehyde + NADPH + H+ <=> 4-Coumaryl alcohol + NADP+ (R07437, EC 1.1.1.195). Catalysed by cinnamyl-alcohol dehydrogenase: 18591600, 18605911, 18608008, 18611202, 18611738; cinnamyl-alcohol dehydrogenase: 18595172, 18595174.
Step 7: From the product of step 4: p-Coumaroyl-CoA => 4-Coumaroylshikimate. p-Coumaroyl-CoA + Shikimate <=> CoA + 4-Coumaroylshikimate (R02416, EC 2.3.1.133). Catalysed by shikimate O-hydroxycinnamoyltransferase: 18587816, 18587818, 18587819, 18587820, 18595464, 18597944, 18597945, 18602309.
Step 8: 4-Coumaroylshikimate => 5-O-Caffeoylshikimic acid. 4-Coumaroylshikimate + [Reduced NADPH---hemoprotein reductase] + Oxygen <=> 5-O-Caffeoylshikimic acid + [Oxidized NADPH---hemoprotein reductase] + H2O (R06582, EC 1.14.14.96). Catalysed by 5-O-(4-coumaroyl)-D-quinate 3'-monooxygenase: CYP98A3 (18598608).
Step 9: 5-O-Caffeoylshikimic acid => Caffeoyl-CoA. 5-O-Caffeoylshikimic acid + CoA <=> Caffeoyl-CoA + Shikimate (R07433, EC 2.3.1.133). Catalysed by shikimate O-hydroxycinnamoyltransferase: 18587816, 18587818, 18587819, 18587820, 18595464, 18597944, 18597945, 18602309.
Step 10: Caffeoyl-CoA => Feruloyl-CoA. S-Adenosyl-L-methionine + Caffeoyl-CoA <=> S-Adenosyl-L-homocysteine + Feruloyl-CoA (R01942, EC 2.1.1.104). Catalysed by caffeoyl-CoA O-methyltransferase: 18588443, 18602545, 18607959, 18609021, CCOAMT (18610037), 18611157.
Step 11: Feruloyl-CoA => Coniferyl aldehyde. Coniferyl aldehyde + CoA + NADP+ <=> Feruloyl-CoA + NADPH + H+ (R02193, EC 1.2.1.44). Catalysed by cinnamoyl-CoA reductase: 18589867, 18595421, 18599552, 18599556.
Step 12: Coniferyl aldehyde => Coniferyl alcohol. Coniferyl alcohol + NADP+ <=> Coniferyl aldehyde + NADPH + H+ (R02593, EC 1.1.1.195). Catalysed by cinnamyl-alcohol dehydrogenase: 18591600, 18605911, 18608008, 18611202, 18611738; cinnamyl-alcohol dehydrogenase: 18595172, 18595174.
Step 13: From the product of step 11: Coniferyl aldehyde => 5-Hydroxyconiferaldehyde. Coniferyl aldehyde + NADPH + H+ + Oxygen <=> 5-Hydroxyconiferaldehyde + NADP+ + H2O (R06572, EC 1.14.13.-). Catalysed by ferulate-5-hydroxylase: 18607698.
Step 14: 5-Hydroxyconiferaldehyde => Sinapoyl aldehyde. 5-Hydroxyconiferaldehyde + S-Adenosyl-L-methionine <=> Sinapoyl aldehyde + S-Adenosyl-L-homocysteine (R06576, EC 2.1.1.68). Catalysed by caffeic acid 3-O-methyltransferase / acetylserotonin O-methyltransferase / flavone 3'-O-methyltransferase: 108661886, 108663133, 18507240, 18587033, 18589881, 18589884, 18592353, 18599823, 18599828, 18601594, OMT1 (18605869), 18605934.
Step 15: Sinapoyl aldehyde => Sinapyl alcohol. Sinapyl alcohol + NADP+ <=> Sinapoyl aldehyde + NADPH + H+ (R03918, EC 1.1.1.195). Catalysed by cinnamyl-alcohol dehydrogenase: 18591600, 18605911, 18608008, 18611202, 18611738; cinnamyl-alcohol dehydrogenase: 18595172, 18595174.

[Further reactions]
trans-Cinnamate => Cinnamoyl-CoA. ATP + trans-Cinnamate + CoA <=> AMP + Diphosphate + Cinnamoyl-CoA (R02255, EC 6.2.1.12). Catalysed by 4-coumarate--CoA ligase: 18589246, 18590950, 18596332, 18598026, 18599509, 18600949, 18605066, 18606860, ACOS5.
Cinnamoyl-CoA => Cinnamaldehyde. Cinnamaldehyde + CoA + NADP+ <=> Cinnamoyl-CoA + NADPH + H+ (R02506, EC 1.2.1.44). Catalysed by cinnamoyl-CoA reductase: 18589867, 18595421, 18599552, 18599556.
Cinnamoyl-CoA => p-Coumaroyl-CoA. Cinnamoyl-CoA + [Reduced NADPH---hemoprotein reductase] + Oxygen <=> p-Coumaroyl-CoA + [Oxidized NADPH---hemoprotein reductase] + H2O (R08815, EC 1.14.14.91). Catalysed by trans-cinnamate 4-monooxygenase: 18587499, 18589488, C4H.
p-Coumaroyl-CoA => p-Coumaroyl quinic acid. p-Coumaroyl-CoA + Quinate <=> CoA + p-Coumaroyl quinic acid (R07432, EC 2.3.1.133). Catalysed by shikimate O-hydroxycinnamoyltransferase: 18587816, 18587818, 18587819, 18587820, 18595464, 18597944, 18597945, 18602309.
p-Coumaroyl quinic acid => Chlorogenate. p-Coumaroyl quinic acid + [Reduced NADPH---hemoprotein reductase] + Oxygen <=> Chlorogenate + [Oxidized NADPH---hemoprotein reductase] + H2O (R04342, EC 1.14.14.96). Catalysed by 5-O-(4-coumaroyl)-D-quinate 3'-monooxygenase: CYP98A3.
Chlorogenate => Caffeoyl-CoA. Caffeoyl-CoA + Quinate <=> CoA + Chlorogenate (R01945, EC 2.3.1.133). Catalysed by shikimate O-hydroxycinnamoyltransferase: 18587816, 18587818, 18587819, 18587820, 18595464, 18597944, 18597945, 18602309.
Caffeoyl-CoA => Caffeic aldehyde. Caffeic aldehyde + CoA + NADP+ <=> Caffeoyl-CoA + NADPH + H+ (R01941, EC 1.2.1.44). Catalysed by cinnamoyl-CoA reductase: 18589867, 18595421, 18599552, 18599556.
Caffeic aldehyde => Caffeyl alcohol. Caffeic aldehyde + NADPH + H+ <=> Caffeyl alcohol + NADP+ (R06571, EC 1.1.1.195). Catalysed by cinnamyl-alcohol dehydrogenase: 18591600, 18605911, 18608008, 18611202, 18611738.
Caffeyl alcohol => Coniferyl alcohol. Caffeyl alcohol + S-Adenosyl-L-methionine <=> Coniferyl alcohol + S-Adenosyl-L-homocysteine (R06575, EC 2.1.1.68). Catalysed by caffeic acid 3-O-methyltransferase / acetylserotonin O-methyltransferase / flavone 3'-O-methyltransferase: 108661886, 108663133, 18507240, 18587033, 18589881, 18589884, 18592353, 18599823, 18599828, 18601594, OMT1, 18605934.
Coniferyl alcohol => Coniferin. UDP-glucose + Coniferyl alcohol <=> UDP + Coniferin (R02594, EC 2.4.1.111). Catalysed by coniferyl-alcohol glucosyltransferase: 18610978, 18610979, 18610980, 18610981, 18610982, 18610983, 18610985.
Coniferyl alcohol <=> Guaiacyl lignin (R02596, EC 1.11.1.7). Catalysed by peroxidase: 108660418, 108661676, 108663485, 108663501, 18587397, 18587400, 18587406, 18587622, 18587674, 18588760, 18589326, 18589661, 18589666, 18589667, 18589668, RHS18 (18590293), 18591067, 18591452, PER64 (18591603), 18592526, 18594731, 18595928, PRXR1 (18597147), 18597922, 18599128, 18599776, 18600622, 18600699, 18601033, 18601034, 18602223, 18602261, 18602262, 18602263, 18602422, 18603497, 18603662, 18603684, 18603838, 18605468, 18605873, 18606092, 18607361, 18607886, 18608315, 18608316, 18608317, 18608318, 18608319, 18608320, 18608323, 18609365, 18609921, 18609925, 18609926, 18609928, 18610075, 18610076, 18610125, 18610717, 18610851, 18611081, 18611259, 18611523, 18612010, 18612072, 18613454; peroxiredoxin 6: PER1 (18603742).
Coniferyl alcohol => 5-Hydroxyconiferyl alcohol. Coniferyl alcohol + NADPH + H+ + Oxygen <=> 5-Hydroxyconiferyl alcohol + NADP+ + H2O (R06573, EC 1.14.13.-). Catalysed by ferulate-5-hydroxylase: 18607698.
5-Hydroxyconiferyl alcohol => Sinapyl alcohol. 5-Hydroxyconiferyl alcohol + S-Adenosyl-L-methionine <=> Sinapyl alcohol + S-Adenosyl-L-homocysteine (R06577, EC 2.1.1.68). Catalysed by caffeic acid 3-O-methyltransferase / acetylserotonin O-methyltransferase / flavone 3'-O-methyltransferase: 108661886, 108663133, 18507240, 18587033, 18589881, 18589884, 18592353, 18599823, 18599828, 18601594, OMT1, 18605934.
Sinapyl alcohol => Syringin. UDP-glucose + Sinapyl alcohol <=> UDP + Syringin (R03605, EC 2.4.1.111). Catalysed by coniferyl-alcohol glucosyltransferase: 18610978, 18610979, 18610980, 18610981, 18610982, 18610983, 18610985.
Sinapyl alcohol <=> Syringyl lignin (R03919, EC 1.11.1.7). Catalysed by peroxidase: 108660418, 108661676, 108663485, 108663501, 18587397, 18587400, 18587406, 18587622, 18587674, 18588760, 18589326, 18589661, 18589666, 18589667, 18589668, RHS18, 18591067, 18591452, PER64, 18592526, 18594731, 18595928, PRXR1, 18597922, 18599128, 18599776, 18600622, 18600699, 18601033, 18601034, 18602223, 18602261, 18602262, 18602263, 18602422, 18603497, 18603662, 18603684, 18603838, 18605468, 18605873, 18606092, 18607361, 18607886, 18608315, 18608316, 18608317, 18608318, 18608319, 18608320, 18608323, 18609365, 18609921, 18609925, 18609926, 18609928, 18610075, 18610076, 18610125, 18610717, 18610851, 18611081, 18611259, 18611523, 18612010, 18612072, 18613454; peroxiredoxin 6: PER1.
5-Hydroxyconiferyl alcohol <=> 5-Hydroxy-guaiacyl lignin (R07443, EC 1.11.1.7). Catalysed by peroxidase: 108660418, 108661676, 108663485, 108663501, 18587397, 18587400, 18587406, 18587622, 18587674, 18588760, 18589326, 18589661, 18589666, 18589667, 18589668, RHS18, 18591067, 18591452, PER64, 18592526, 18594731, 18595928, PRXR1, 18597922, 18599128, 18599776, 18600622, 18600699, 18601033, 18601034, 18602223, 18602261, 18602262, 18602263, 18602422, 18603497, 18603662, 18603684, 18603838, 18605468, 18605873, 18606092, 18607361, 18607886, 18608315, 18608316, 18608317, 18608318, 18608319, 18608320, 18608323, 18609365, 18609921, 18609925, 18609926, 18609928, 18610075, 18610076, 18610125, 18610717, 18610851, 18611081, 18611259, 18611523, 18612010, 18612072, 18613454; peroxiredoxin 6: PER1.
Caffeic aldehyde => Coniferyl aldehyde. Caffeic aldehyde + S-Adenosyl-L-methionine <=> Coniferyl aldehyde + S-Adenosyl-L-homocysteine (R06574, EC 2.1.1.68). Catalysed by caffeic acid 3-O-methyltransferase / acetylserotonin O-methyltransferase / flavone 3'-O-methyltransferase: 108661886, 108663133, 18507240, 18587033, 18589881, 18589884, 18592353, 18599823, 18599828, 18601594, OMT1, 18605934.
Coniferyl aldehyde => Ferulate. Coniferyl aldehyde + H2O + NAD+ <=> Ferulate + NADH + H+ (R05700, EC 1.2.1.68). Catalysed by coniferyl-aldehyde dehydrogenase: ALDH2C4 (18588624).
Ferulate => Feruloyl-CoA. ATP + Ferulate + CoA <=> AMP + Diphosphate + Feruloyl-CoA (R02194, EC 6.2.1.12). Catalysed by 4-coumarate--CoA ligase: 18589246, 18590950, 18596332, 18598026, 18599509, 18600949, 18605066, 18606860, ACOS5.
5-Hydroxyferuloyl-CoA => 5-Hydroxyconiferaldehyde. 5-Hydroxyferuloyl-CoA + NADPH + H+ <=> 5-Hydroxyconiferaldehyde + CoA + NADP+ (R06569, EC 1.2.1.44). Catalysed by cinnamoyl-CoA reductase: 18589867, 18595421, 18599552, 18599556.
5-Hydroxyconiferaldehyde => 5-Hydroxyconiferyl alcohol. 5-Hydroxyconiferaldehyde + NADPH + H+ <=> 5-Hydroxyconiferyl alcohol + NADP+ (R06570, EC 1.1.1.195). Catalysed by cinnamyl-alcohol dehydrogenase: 18591600, 18605911, 18608008, 18611202, 18611738; cinnamyl-alcohol dehydrogenase: 18595172, 18595174.
5-Hydroxyferuloyl-CoA => Sinapoyl-CoA. 5-Hydroxyferuloyl-CoA + S-Adenosyl-L-methionine <=> Sinapoyl-CoA + S-Adenosyl-L-homocysteine (R06578, EC 2.1.1.104). Catalysed by caffeoyl-CoA O-methyltransferase: 18588443, 18602545, 18607959, 18609021, CCOAMT, 18611157.
Sinapoyl-CoA => Sinapoyl aldehyde. Sinapoyl aldehyde + CoA + NADP+ <=> Sinapoyl-CoA + NADPH + H+ (R02220, EC 1.2.1.44). Catalysed by cinnamoyl-CoA reductase: 18589867, 18595421, 18599552, 18599556.
Sinapoyl aldehyde => Sinapate. Sinapoyl aldehyde + NAD+ + H2O <=> Sinapate + NADH + H+ (R07441, EC 1.2.1.68). Catalysed by coniferyl-aldehyde dehydrogenase: ALDH2C4.
Sinapate => Sinapoyl-CoA. ATP + Sinapate + CoA <=> AMP + Diphosphate + Sinapoyl-CoA (R02221, EC 6.2.1.12). Catalysed by 4-coumarate--CoA ligase: 18589246, 18590950, 18596332, 18598026, 18599509, 18600949, 18605066, 18606860, ACOS5.
Sinapoyl aldehyde => Sinapate. Sinapoyl aldehyde + NADP+ + H2O <=> Sinapate + NADPH + H+ (R07442, EC 1.2.1.68). Catalysed by coniferyl-aldehyde dehydrogenase: ALDH2C4.
Ferulate => 5-Hydroxyferulic acid. Ferulate + NADPH + H+ + Oxygen <=> 5-Hydroxyferulic acid + NADP+ + H2O (R07440, EC 1.14.13.-). Catalysed by ferulate-5-hydroxylase: 18607698.
5-Hydroxyferulic acid => Sinapate. S-Adenosyl-L-methionine + 5-Hydroxyferulic acid <=> S-Adenosyl-L-homocysteine + Sinapate (R02379, EC 2.1.1.68). Catalysed by caffeic acid 3-O-methyltransferase / acetylserotonin O-methyltransferase / flavone 3'-O-methyltransferase: 108661886, 108663133, 18507240, 18587033, 18589881, 18589884, 18592353, 18599823, 18599828, 18601594, OMT1, 18605934.
5-Hydroxyferulic acid => 5-Hydroxyferuloyl-CoA. 5-Hydroxyferulic acid + CoA + ATP <=> 5-Hydroxyferuloyl-CoA + AMP + Diphosphate (R06583, EC 6.2.1.12). Catalysed by 4-coumarate--CoA ligase: 18589246, 18590950, 18596332, 18598026, 18599509, 18600949, 18605066, 18606860, ACOS5.
Coniferyl aldehyde => Ferulate. Coniferyl aldehyde + H2O + NADP+ <=> Ferulate + NADPH + H+ (R05701, EC 1.2.1.68). Catalysed by coniferyl-aldehyde dehydrogenase: ALDH2C4.
Caffeate => Caffeoyl-CoA. ATP + Caffeate + CoA <=> AMP + Diphosphate + Caffeoyl-CoA (R01943, EC 6.2.1.12). Catalysed by 4-coumarate--CoA ligase: 18589246, 18590950, 18596332, 18598026, 18599509, 18600949, 18605066, 18606860, ACOS5.
Caffeate => Ferulate. S-Adenosyl-L-methionine + Caffeate <=> S-Adenosyl-L-homocysteine + Ferulate (R03366, EC 2.1.1.68). Catalysed by caffeic acid 3-O-methyltransferase / acetylserotonin O-methyltransferase / flavone 3'-O-methyltransferase: 108661886, 108663133, 18507240, 18587033, 18589881, 18589884, 18592353, 18599823, 18599828, 18601594, OMT1, 18605934.
4-Coumaryl alcohol => 4-Hydroxycinnamyl alcohol 4-D-glucoside. UDP-glucose + 4-Coumaryl alcohol <=> UDP + 4-Hydroxycinnamyl alcohol 4-D-glucoside (R04005, EC 2.4.1.111). Catalysed by coniferyl-alcohol glucosyltransferase: 18610978, 18610979, 18610980, 18610981, 18610982, 18610983, 18610985.
4-Coumaryl alcohol <=> p-Hydroxyphenyl lignin (R04007, EC 1.11.1.7). Catalysed by peroxidase: 108660418, 108661676, 108663485, 108663501, 18587397, 18587400, 18587406, 18587622, 18587674, 18588760, 18589326, 18589661, 18589666, 18589667, 18589668, RHS18, 18591067, 18591452, PER64, 18592526, 18594731, 18595928, PRXR1, 18597922, 18599128, 18599776, 18600622, 18600699, 18601033, 18601034, 18602223, 18602261, 18602262, 18602263, 18602422, 18603497, 18603662, 18603684, 18603838, 18605468, 18605873, 18606092, 18607361, 18607886, 18608315, 18608316, 18608317, 18608318, 18608319, 18608320, 18608323, 18609365, 18609921, 18609925, 18609926, 18609928, 18610075, 18610076, 18610125, 18610717, 18610851, 18611081, 18611259, 18611523, 18612010, 18612072, 18613454; peroxiredoxin 6: PER1.
5-O-Caffeoylshikimic acid => Caffeate. 5-O-Caffeoylshikimic acid + H2O <=> Caffeate + Shikimate (R10701, EC 3.1.1.-). Catalysed by caffeoylshikimate esterase: 18586259, LYSOPL2 (18595801), 18602052, 18609234, 18613566.

[Compounds on the reference map, across all species]
L-Phenylalanine; L-Tyrosine; p-Coumaroyl-CoA; Spermidine; Caffeoyl-CoA; Feruloyl-CoA; Sinapoyl-CoA; trans-Cinnamate; Sinapate; Cinnamoyl-CoA; Coniferyl alcohol; Coniferin; 4-Coumarate; Chlorogenate; Cinnamaldehyde; Sinapine; 1-O-Sinapoyl-beta-D-glucose; Caffeate; Ferulate; Syringin; Sinapyl alcohol; 4-Coumaryl alcohol; Coniferyl aldehyde; Sinapoyl malate; 4-Coumaroylshikimate; 3-(2-Carboxyethenyl)-cis,cis-muconate; 4-Hydroxycinnamyl aldehyde; Sinapoyl aldehyde; 5-Hydroxyferulic acid; 4-Hydroxystyrene; 4-Hydroxycinnamyl alcohol 4-D-glucoside; 4-Vinylcatechol; Anethole; 5-O-Caffeoylshikimic acid; Estragole; Eugenol; Methyleugenol; Isoeugenol; Methylisoeugenol; Caffeic aldehyde; 5-Hydroxyferuloyl-CoA; 5-Hydroxyconiferaldehyde; 5-Hydroxyconiferyl alcohol; Caffeyl alcohol; p-Coumaroyl quinic acid; p-Hydroxyphenyl lignin; Guaiacyl lignin; Syringyl lignin; 5-Hydroxy-guaiacyl lignin; Chavicol; N1,N5,N10-Tricoumaroyl spermidine; N1,N5,N10-Tricaffeoyl spermidine; N1,N5,N10-Triferuloyl spermidine; N1,N5,N10-Tri(hydroxyferuloyl) spermidine; N1,N5-Di(hydroxyferuloyl)-N10-sinapoyl spermidine; Coniferyl acetate; Isochavicol; Coumaryl acetate

[Modules complete in this genome]
Flavanone biosynthesis, phenylalanine => naringenin (M00137)
Monolignol biosynthesis, phenylalanine/tyrosine => monolignol (M00039)

[Related pathways]
Ubiquinone and other terpenoid-quinone biosynthesis; Phenylalanine, tyrosine and tryptophan biosynthesis; Flavonoid biosynthesis; Stilbenoid, diarylheptanoid and gingerol biosynthesis
